EMBL GEMs Asticcacaulis biprosthecum C19: Alternate Carbon Metabolism
Organism: Asticcacaulis biprosthecum C19
79 reactions and 67 genes.
The model file names no subsystems; reactions are grouped by the subsystem or pathway that their identifiers have in BiGG, VMH, KEGG or MetaCyc, so a group may be only a fragment of its pathway.

reaction | equation | compartment | EC | gene rule | PMID
2DGLCNRx: 2-dehydro-D-gluconate reductase (NADH) | H+ + NADH + 2-Dehydro-D-gluconate => D-Gluconate + NAD+ | cytosol | - | WP_006274848.1 | -
5DGLCNR: 5-dehydro-D-gluconate reductase | 5-Dehydro-D-gluconate + H+ + NADPH <=> D-Gluconate + NADP+ | cytosol | 1.1.1.69 | WP_006273153.1 or WP_040309271.1 | -
GNK: Gluconokinase | ATP + D-Gluconate => 6-Phospho-D-gluconate + ADP + H+ | cytosol | 2.7.1.12 | WP_006272117.1 | -
2DGLCNRy: 2-dehydro-D-gluconate reductase (NADPH) | H+ + NADPH + 2-Dehydro-D-gluconate => D-Gluconate + NADP+ | cytosol | 1.1.1.215 | WP_006274848.1 | -
3HCINNMH: 3-hydroxycinnamate hydroxylase | 3-hydroxycinnamic acid + H+ + NADH + O2 => 2,3-dihydroxicinnamic acid + H2O + NAD+ | cytosol | 1.14.13.127 | WP_006273214.1 | -
DHCINDO: 2,3-dihydroxycinnamate 1,2-dioxygenase | 2,3-dihydroxicinnamic acid + O2 => H+ + 2-hydroxy-6-ketononatrienedioate | cytosol | 1.13.11.16 | - | -
HKNTDH: 2-hydroxy-6-ketononotrienedioate hydrolase | H2O + 2-hydroxy-6-ketononatrienedioate => Fumarate + H+ + 2-Oxopent-4-enoate | cytosol | 3.7.1.14 | - | -
OP4ENH: 2-oxopent-4-enoate hydratase | H2O + 2-Oxopent-4-enoate => 4-Hydroxy-2-oxopentanoate | cytosol | 4.2.1.80 | WP_006271545.1 | -
HOPNTAL: 4-hydroxy-2-oxopentanoate aldolase | 4-Hydroxy-2-oxopentanoate => Acetaldehyde + Pyruvate | cytosol | 4.1.3.39 | - | -
ALDD2x: Aldehyde dehydrogenase (acetaldehyde, NAD) | Acetaldehyde + H2O + NAD+ => Acetate + 2 H+ + NADH | cytosol | 1.2.1.5 | WP_006271503.1 or WP_006272221.1 or WP_006273179.1 or WP_006275463.1 | -
ALDD2y: Aldehyde dehydrogenase (acetaldehyde, NADP) | Acetaldehyde + H2O + NADP+ => Acetate + 2 H+ + NADPH | cytosol | 1.2.1.5 | WP_006272221.1 | -
DDPGALA: 2-dehydro-3-deoxy-6-phosphogalactonate aldolase | 2-Dehydro-3-deoxy-D-galactonate 6-phosphate <=> Glyceraldehyde 3-phosphate + Pyruvate | cytosol | 4.1.2.55 | WP_006275488.1 | -
MCITL2: Methylisocitrate lyase | Methylisocitrate <=> Pyruvate + Succinate | cytosol | 4.1.3.30 | WP_006274667.1 or WP_006275008.1 | -
A5PISO: Arabinose-5-phosphate isomerase | D-Ribulose 5-phosphate <=> D-Arabinose 5-phosphate | cytosol | 5.3.1.13 | WP_006271655.1 | -
ACM6PH: N-acetylmuramate 6-phosphate hydrolase | N-acetylmuramate 6-phosphate + H2O => N-Acetyl-D-glucosamine 6-phosphate + D-Lactate | cytosol | 4.2.1.126 | - | -
AGDC: N-acetylglucosamine-6-phosphate deacetylase | N-Acetyl-D-glucosamine 6-phosphate + H2O => Acetate + D-Glucosamine 6-phosphate | cytosol | 3.5.1.25 | WP_006272659.1 | -
ADNUC: Adenosine hydrolase | Adenosine + H2O => Adenine + D-Ribose | cytosol | 3.2.2.8 | WP_006273368.1 | -
RBK: Ribokinase | ATP + D-Ribose => ADP + H+ + Alpha-D-Ribose 5-phosphate | cytosol | 2.7.1.15 | WP_006273706.1 | -
ALCD1: Alcohol dehydrogenase (methanol) | Methanol + NAD+ <=> Formaldehyde + H+ + NADH | cytosol | 1.1.1.244 | - | -
ALCD19: Alcohol dehydrogenase (glycerol) | D-Glyceraldehyde + H+ + NADH <=> Glycerol + NAD+ | cytosol | 1.1.1.72 | WP_006274930.1 | -
ALDD3y: Aldehyde dehydrogenase (propanal, NADP) | H2O + NADP+ + Propanal => 2 H+ + NADPH + Propionate (n-C3:0) | cytosol | - | WP_006272221.1 | -
ACCOAL: Acetate-CoA ligase (ADP-forming) | ATP + CoA + Propionate (n-C3:0) => ADP + Phosphate + Propanoyl-CoA | cytosol | 6.2.1.13 | WP_006272124.1 | -
MCITS: 2-methylcitrate synthase | H2O + Oxaloacetate + Propanoyl-CoA => 2-Methylcitrate + CoA + H+ | cytosol | 2.3.3.5 | WP_006274665.1 | -
MCITD: 2-methylcitrate dehydratase | 2-Methylcitrate => Cis-2-Methylaconitate + H2O | cytosol | 4.2.1.79 | - | -
MICITDr: 2-methylisocitrate dehydratase | Cis-2-Methylaconitate + H2O <=> Methylisocitrate | cytosol | 4.2.1.99 | WP_006271312.1 or WP_006274664.1 | -
ALLTAMH: Allantoate amidohydrolase | Allantoate + 2 H+ + 2 H2O => CO2 + 2 Ammonium + (-)-Ureidoglycolate | cytosol | 3.5.3.9 | WP_006273823.1 | -
ALTRH: Altronate hydrolase | D-Altronate => 2-Dehydro-3-deoxy-D-gluconate + H2O | cytosol | 4.2.1.7 | WP_006271555.1 | -
DDGLK: 2-dehydro-3-deoxygluconokinase | 2-Dehydro-3-deoxy-D-gluconate + ATP => 2-Dehydro-3-deoxy-D-gluconate 6-phosphate + ADP + H+ | cytosol | 2.7.1.45 | WP_006271543.1 | -
ARABDI: L-fucose isomerase | D Arabinose <=> D-Ribulose | cytosol | 5.3.1.3 | WP_006271231.1 | -
BGLA1: 6-phospho-beta-glucosidase | H2O + 6pgg c => D-Glucose 6-phosphate + D-Glucose | cytosol | - | WP_006273206.1 | -
PGMT: Phosphoglucomutase | D-Glucose 1-phosphate <=> D-Glucose 6-phosphate | cytosol | 5.4.2.5 | WP_006275091.1 | -
CDGUNPD: 3,5-cyclic-nucleotide phosphodiesterase | H2O + Cyclic diguanosine monophosphate => H+ + 5-Phosphoguanylyl(3->5)guanosine | cytosol | - | WP_006271847.1 or WP_006273794.1 or WP_006274047.1 or WP_006274971.1 | -
CYTDH: Cytidine hydrolase | Cytidine + H2O => Cytosine + D-Ribose | cytosol | 3.2.2.8 | WP_006273368.1 or WP_040309282.1 | -
DHEDAA: 2,4-dihydroxyhept-2-ene-1,7-dioic acid aldolase | 2,4-Dihydroxyhept-2-enedioate => Pyruvate + Succinic semialdehyde | cytosol | 4.1.2.52 | - | -
FORCT: Formyl-CoA Transferase | Formyl-CoA + Oxalate <=> Formate + Oxalyl-CoA | cytosol | 2.8.3.16 | WP_006275264.1 | -
G3PD2: Glycerol-3-phosphate dehydrogenase (NADP) | Glycerol 3-phosphate + NADP+ <=> Dihydroxyacetone phosphate + H+ + NADPH | cytosol | 1.1.1.94 | WP_006272100.1 | -
ALKP: Alkaline phosphatase | Dihydroxyacetone phosphate + H2O => Dihydroxyacetone + Phosphate | cytosol | 3.1.3.2 | WP_006275523.1 | -
RMPA: Rhamnulose-1-phosphate aldolase | L-Rhamnulose 1-phosphate <=> Dihydroxyacetone phosphate + L-Lactaldehyde | cytosol | 4.1.2.19 | - | -
LCADi: Lactaldehyde dehydrogenase | H2O + L-Lactaldehyde + NAD+ => 2 H+ + L-Lactate + NADH | cytosol | 1.2.1.22 | WP_006272221.1 or WP_006274930.1 | -
GALCTND: Galactonate dehydratase | D-Galactonate => 2-Dehydro-3-deoxy-D-galactonate + H2O | cytosol | 4.2.1.6 | WP_006275485.1 or WP_006275488.1 | -
DDGALK: 2-dehydro-3-deoxygalactonokinase | 2-Dehydro-3-deoxy-D-galactonate + ATP => 2-Dehydro-3-deoxy-D-galactonate 6-phosphate + ADP + H+ | cytosol | 2.7.1.58 | WP_006275487.1 | -
GALS3: A-galactosidase (melibiose) | H2O + Melibiose => D-Galactose + D-Glucose | cytosol | 3.2.1.22 | WP_006275207.1 | -
GALKr: Galactokinase | ATP + D-Galactose <=> ADP + Alpha-D-Galactose 1-phosphate + H+ | cytosol | 2.7.1.6 | - | -
UGLT: UDPglucose--hexose-1-phosphate uridylyltransferase | Alpha-D-Galactose 1-phosphate + UDPglucose <=> D-Glucose 1-phosphate + UDPgalactose | cytosol | 2.7.7.12 | - | -
UDPG4E: UDPglucose 4-epimerase | UDPglucose <=> UDPgalactose | cytosol | 5.1.3.2 | WP_006271466.1 or WP_006272593.1 or WP_006272766.1 or WP_040309982.1 or WP_083811566.1 | -
GUI1: Glucuronate isomerase (D-glucuronate) | D-Glucuronate <=> D-Fructuronate | cytosol | 5.3.1.12 | WP_040308558.1 | -
MANAO: Mannonate oxidoreductase | D-Mannonate + NAD+ <=> D-Fructuronate + H+ + NADH | cytosol | 1.1.1.57 | WP_006271556.1 | -
GUI2: Glucuronate isomerase (D-galacturonate) | D-Galacturonate <=> D-Tagaturonate | cytosol | 5.3.1.12 | WP_040308558.1 | -
TAGURr: Tagaturonate reductase | D-Altronate + NAD+ <=> H+ + NADH + D-Tagaturonate | cytosol | 1.1.1.58 | - | -
HPYRI: Hydroxypyruvate isomerase | Hydroxypyruvate <=> 2-Hydroxy-3-oxopropanoate | cytosol | 5.3.1.22 | WP_006272405.1 | -
TRSARr: Tartronate semialdehyde reductase | 2-Hydroxy-3-oxopropanoate + H+ + NADH <=> (R)-Glycerate + NAD+ | cytosol | 1.1.1.60 | WP_006274431.1 | -
HPYRRx: Hydroxypyruvate reductase (NADH) | H+ + Hydroxypyruvate + NADH => (R)-Glycerate + NAD+ | cytosol | 1.1.1.81 | WP_006271489.1 or WP_006274848.1 | -
HPYRRy: Hydroxypyruvate reductase (NADPH) | H+ + Hydroxypyruvate + NADPH => (R)-Glycerate + NADP+ | cytosol | 1.1.1.81 | WP_006274848.1 | -
INOSR: Ketoinositol reductase | Myo-Inositol + NADP+ <=> H+ + NADPH + 2-Inosose | cytosol | - | WP_006274928.1 or WP_040310072.1 | -
LACZ: B-galactosidase | H2O + Lactose => D-Galactose + D-Glucose | cytosol | 3.2.1.23 | WP_006270936.1 or WP_006271210.1 or WP_006273286.1 or WP_083811517.1 | -
LACZpp: B-galactosidase | H2O + Lactose => D-Galactose + D-Glucose | periplasm | 3.2.1.23 | WP_006270936.1 | -
MLTG5: Maltodextrin glucosidase (maltoheptaose) | H2O + Maltoheptaose => D-Glucose + Maltohexaose | cytosol | 3.2.1.20 | WP_006273137.1 or WP_006275207.1 | -
MLTG4: Maltodextrin glucosidase (maltohexaose) | H2O + Maltohexaose => D-Glucose + Maltopentaose | cytosol | 3.2.1.20 | WP_006273137.1 or WP_006275207.1 | -
MLTG3: Maltodextrin glucosidase (maltopentaose) | H2O + Maltopentaose => D-Glucose + Maltotetraose | cytosol | 3.2.1.74 | WP_006273137.1 or WP_006275207.1 | -
MLTG2: Maltodextrin glucosidase (maltotetraose) | H2O + Maltotetraose => D-Glucose + Maltotriose | cytosol | - | WP_006273137.1 or WP_006275207.1 | -
MLTG1: Maltodextrin glucosidase (maltotriose) | H2O + Maltotriose => D-Glucose + Maltose | cytosol | 3.2.1.20 | WP_006273137.1 or WP_006275207.1 | -
MTI: Maltose trehalose isomerase | Trehalose <=> Maltose | cytosol | 5.4.99.16 | WP_006272465.1 or WP_083811451.1 | -
MNNH: D-mannonate hydrolyase | D-Mannonate => 2-Dehydro-3-deoxy-D-gluconate + H2O | cytosol | 4.2.1.8 | - | -
PMANM: Phosphomannomutase | D-Mannose 1-phosphate <=> D-Mannose 6-phosphate | cytosol | 5.4.2.8 | WP_006275426.1 | -
MAN6PI: Mannose-6-phosphate isomerase | D-Mannose 6-phosphate <=> D-Fructose 6-phosphate | cytosol | 5.3.1.8 | WP_006272183.1 | -
MN6PP: Mannose 6-phosphate phosphatase | H2O + D-Mannose 6-phosphate => D-Mannose + Phosphate | cytosol | - | WP_006274758.1 | -
HEX4: Hexokinase (D-mannose:ATP) | ATP + D-Mannose => ADP + H+ + D-Mannose 6-phosphate | cytosol | 2.7.1.7 | - | -
RMI: L-rhamnose isomerase | L-Rhamnose <=> L-Rhamnulose | cytosol | 5.3.1.14 | WP_006271886.1 | -
RMK: Rhamnulokinase | ATP + L-Rhamnulose => ADP + H+ + L-Rhamnulose 1-phosphate | cytosol | 2.7.1.5 | - | -
SUCR: Sucrose hydrolyzing enzyme | H2O + Sucrose => D-Fructose + D-Glucose | cytosol | 3.2.1.48 | WP_006273137.1 | -
HEX7: Hexokinase (D-fructose:ATP) | ATP + D-Fructose => ADP + D-Fructose 6-phosphate + H+ | cytosol | 2.7.1.4 | WP_006272464.1 or WP_006272553.1 | -
TRE6PH: Trehalose-6-phosphate hydrolase | H2O + Alpha,alpha'-Trehalose 6-phosphate => D-Glucose 6-phosphate + D-Glucose | cytosol | 3.2.1.93 | WP_006273137.1 or WP_083811451.1 | -
URIH: Uridine hydrolase | H2O + Uridine => D-Ribose + Uracil | cytosol | 3.2.2.3 | WP_006273368.1 or WP_040309282.1 | -
XYLI1: Xylose isomerase | D-Xylose <=> D-Xylulose | cytosol | 5.3.1.5 | - | -
XYLK: Xylulokinase | ATP + D-Xylulose => ADP + H+ + D-Xylulose 5-phosphate | cytosol | 2.7.1.17 | - | -
GGGABADr: Gamma-glutamyl-gamma aminobutyric acid dehydrogenase | Gamma-glutamyl-gamma-butyraldehyde + H2O + NADP+ <=> Gamma-glutamyl-gamma aminobutyric acid + 2 H+ + NADPH | cytosol | 1.2.1.- | - | -
GGGABAH: Gamma-glutamyl-gamma-aminobutyric acid hydrolase | Gamma-glutamyl-gamma aminobutyric acid + H2O => 4-Aminobutanoate + L-Glutamate | cytosol | 3.5.1.94 | WP_006275454.1 | -
GGPTRCS: Gamma glutamyl putrescine synthase | ATP + L-Glutamate + Putrescine => ADP + Gamma-glutamyl-putrescine + H+ + Phosphate | cytosol | 6.3.1.11 | WP_006275460.1 | -
GGPTRCO: Gamma glutamyl putrescine oxidase | Gamma-glutamyl-putrescine + H2O + O2 => Gamma-glutamyl-gamma-butyraldehyde + Hydrogen peroxide + Ammonium | cytosol | - | WP_006275449.1 | -

Genes: WP_006274848.1, WP_006273214.1, WP_006273153.1, WP_040309271.1, WP_006271655.1, WP_006272124.1, WP_006273368.1, WP_006272659.1, WP_006274930.1, WP_006271503.1, WP_006272221.1, WP_006273179.1, WP_006275463.1, WP_006275523.1, WP_006273823.1, WP_006271555.1, WP_006271231.1, WP_006273206.1, WP_006271847.1, WP_006273794.1, WP_006274047.1, WP_006274971.1, WP_040309282.1, WP_006275487.1, WP_006271543.1, WP_006275488.1, WP_006275264.1, WP_006272100.1, WP_006275485.1, WP_006275207.1, WP_006275454.1, WP_006275449.1, WP_006275460.1, WP_006272117.1, WP_040308558.1, WP_006272464.1, WP_006272553.1, WP_006272405.1, WP_006271489.1, WP_006274928.1, WP_040310072.1, WP_006270936.1, WP_006271210.1, WP_006273286.1, WP_083811517.1, WP_006272183.1, WP_006271556.1, WP_006274667.1, WP_006275008.1, WP_006274665.1, WP_006271312.1, WP_006274664.1, WP_006273137.1, WP_006274758.1, WP_006272465.1, WP_083811451.1, WP_006271545.1, WP_006275091.1, WP_006275426.1, WP_006273706.1, WP_006271886.1, WP_006274431.1, WP_006271466.1, WP_006272593.1, WP_006272766.1, WP_040309982.1, WP_083811566.1